Target: Glis2
Organism: Rattus norvegicus (translated from human by orthology)
Identifier: D3ZIA9

Regulation collected from pathway and interaction resources:
1. Sufu activates (majority of sources) or inhibits Glis2 [SIGNOR, SignaLink3; PMID 16316410, 15367681, 23331499]
2. A6HRL5 activates Glis2 [SignaLink3; PMID 15545630, 23331499]
3. Btrc activates Glis2 [SignaLink3; PMID 16537363, 23331499]
4. Cul3 activates Glis2 [SignaLink3; PMID 16740475, 23331499]
5. Gsk3b activates Glis2 [SignaLink3; PMID 16537363, 23331499]
6. Prkaca activates (majority of sources) or inhibits Glis2 [SIGNOR, SignaLink3; PMID 16537363, 23331499]
7. Binding partners, no direction known: Bcar1 [HINT, HuRI; PMID 28808245]; Ctnnb1 [DOMINO, HPRD, Lit-BM-17, SPIKE; PMID 17289029]